Base excision repair - Psychrobacter sp. DAB_AL43B
KEGG pathway psyc03410
Organism: Psychrobacter sp. DAB_AL43B (Prokaryotes > Bacteria > other Gammaproteobacteria > Psychrobacter)
The steps and any description are KEGG's general ones. This genome's genes are matched to them by orthology.
Class: Genetic Information Processing > Replication and repair

[Genes]
  nth (DABAL43B_1010): endonuclease III [K10773; EC 3.2.2.-, 4.2.99.18]
  ung (DABAL43B_1952): uracil-DNA glycosylase [K03648; EC 3.2.2.27]
  mutY (DABAL43B_2598): A/G-specific adenine glycosylase [K03575; EC 3.2.2.31]
  DABAL43B_0184: DNA-3-methyladenine glycosylase [K03652; EC 3.2.2.21]
  mutM (DABAL43B_0438): formamidopyrimidine-DNA glycosylase [K10563; EC 3.2.2.23, 4.2.99.18]
  alkA (DABAL43B_1369): DNA-3-methyladenine glycosylase II [K01247; EC 3.2.2.21]
  xthA (DABAL43B_1632): exodeoxyribonuclease III [K01142; EC 3.1.11.2]
  polA (DABAL43B_0481): DNA polymerase I [K02335; EC 2.7.7.7]
  recJ (DABAL43B_0856): single-stranded-DNA-specific exonuclease [K07462; EC 3.1.-.-]
  ligA (DABAL43B_0411): NAD-dependent DNA ligase [K01972; EC 6.5.1.2]
